Organism: Gynuella sunshinyii YC6258. Proteins placed by automatic annotation (unreviewed entries).

Sub-pathway: malonyl-CoA from acetyl-CoA
Step 1 of 1: biotin carboxylase (EC 6.3.4.14). Genes: YC6258_02368 (A0A0C5VJE3)
  N(6)-biotinyl-L-lysyl-[protein] + hydrogencarbonate + ATP = N(6)-carboxybiotinyl-L-lysyl-[protein] + ADP + phosphate + H(+) [RHEA:13501]
Step 1 of 1: acetyl-CoA carboxytransferase (EC 2.1.3.15). Genes: accD (YC6258_02953, A0A0C5VL03), accA (YC6258_02651, A0A0C5VW70)
  N(6)-carboxybiotinyl-L-lysyl-[protein] + acetyl-CoA = N(6)-biotinyl-L-lysyl-[protein] + malonyl-CoA [RHEA:54728]

Pathway: malonyl-CoA biosynthesis (lipid metabolism) in Gynuella sunshinyii YC6258.
